Fructose and mannose metabolism - Hominenteromicrobium mulieris
KEGG pathway hmb00051
Organism: Hominenteromicrobium mulieris (Prokaryotes > Bacteria > Clostridia > Hominenteromicrobium)
The steps and any description are KEGG's general ones. This genome's genes are matched to them by orthology.
Only part of this genome's gene assignments is listed here.
Class: Metabolism > Carbohydrate metabolism

## Reactions
- D-Fructose 6-phosphate => D-Fructose 1,6-bisphosphate. ATP + D-Fructose 6-phosphate <=> ADP + D-Fructose 1,6-bisphosphate (R00756, EC 2.7.1.11). Catalysed by 6-phosphofructokinase 1: pfkA (ACI0CA_06045).
- D-Fructose 1,6-bisphosphate <=> D-Glyceraldehyde 3-phosphate. D-Fructose 1,6-bisphosphate <=> Glycerone phosphate + D-Glyceraldehyde 3-phosphate (R01068, EC 4.1.2.13). Catalysed by fructose-bisphosphate aldolase, class II: fba (ACI0CA_09145).
- D-Glyceraldehyde 3-phosphate <=> Glycerone phosphate (R01015, EC 5.3.1.1). Catalysed by triosephosphate isomerase (TIM): tpiA (ACI0CA_13685).
- D-Fructose 1-phosphate <=> Glycerone phosphate + D-Glyceraldehyde (R02568, EC 4.1.2.13). Catalysed by fructose-bisphosphate aldolase, class II: fba.
- D-Fructose 1-phosphate => D-Fructose 1,6-bisphosphate. ATP + D-Fructose 1-phosphate <=> ADP + D-Fructose 1,6-bisphosphate (R13203, EC 2.7.1.56). Catalysed by 1-phosphofructokinase: pfkB (ACI0CA_06390).
- L-Rhamnulose => L-Rhamnulose 1-phosphate. ATP + L-Rhamnulose <=> ADP + L-Rhamnulose 1-phosphate (R03014, EC 2.7.1.5). Catalysed by rhamnulokinase: rhaB (ACI0CA_14055).
- L-Rhamnulose 1-phosphate => (S)-Lactaldehyde + Glycerone phosphate. L-Rhamnulose 1-phosphate <=> Glycerone phosphate + (S)-Lactaldehyde (R02263, EC 4.1.2.19). Catalysed by rhamnulose-1-phosphate aldolase: rhaD (ACI0CA_14040).
- D-Allose 6-phosphate <=> D-Allulose 6-phosphate (R09030, EC 5.3.1.6). Catalysed by ribose 5-phosphate isomerase B: rpiB (ACI0CA_06340).
